Fatty acids biosynthesis in Mitsuaria 7

Genome GCF_001653795.1 (Betaproteobacteria); 13 of 15 orthologous groups present.

- AccA, Acetyl-CoA carboxylase alpha subunit (COG0825; EC 6.4.1.2): ABE85_RS01405 (WP_067269427.1, 323 aa)
  hydrogencarbonate + acetyl-CoA + ATP = malonyl-CoA + ADP + phosphate + H(+)
- AccD, Acetyl-CoA carboxylase beta subunit (COG0777; EC 6.4.1.2): ABE85_RS05610 (WP_067270997.1, 290 aa)
  hydrogencarbonate + acetyl-CoA + ATP = malonyl-CoA + ADP + phosphate + H(+)
- FabD, Malonyl CoA-acyl carrier protein transacylase (COG0331; EC 2.3.1.39): ABE85_RS17490 (WP_067277399.1, 313 aa)
  holo-[ACP] + malonyl-CoA = malonyl-[ACP] + CoA
- FabH, 3-oxoacyl-[acyl-carrier-protein] synthase III (COG0332; EC 2.3.1.41;EC 2.3.1.180): ABE85_RS11345 (WP_067274114.1, 373 aa), ABE85_RS17495 (WP_067277403.1, 329 aa)
  a fatty acyl-[ACP] + malonyl-[ACP] + H(+) = a 3-oxoacyl-[ACP] + holo-[ACP] + CO2; malonyl-[ACP] + acetyl-CoA + H(+) = 3-oxobutanoyl-[ACP] + CO2 + CoA
- FabG, 3-oxoacyl-[acyl-carrier-protein] reductase (COG1028; EC 1.1.1.100): ABE85_RS00180 (WP_067269022.1, 245 aa), ABE85_RS00370 (WP_067269072.1, 253 aa), ABE85_RS00975 (WP_067269274.1, 256 aa), ABE85_RS01210 (WP_067269355.1, 252 aa), ABE85_RS01445 (WP_067269435.1, 260 aa), ABE85_RS01765 (WP_067269548.1, 249 aa), ABE85_RS02380 (WP_067269739.1, 262 aa), ABE85_RS02925 (WP_067269900.1, 271 aa), ABE85_RS03050 (WP_067269939.1, 262 aa), ABE85_RS05020 (WP_067281906.1, 246 aa), ABE85_RS05935 (WP_067281992.1, 267 aa), ABE85_RS06305 (WP_067271384.1, 251 aa), ABE85_RS07705 (WP_067282134.1, 263 aa), ABE85_RS07820 (WP_067272262.1, 264 aa), ABE85_RS07935 (WP_067272322.1, 440 aa), ABE85_RS09020 (WP_067272895.1, 246 aa), ABE85_RS09465 (WP_067282279.1, 255 aa), ABE85_RS11650 (WP_067274299.1, 336 aa), ABE85_RS13710 (WP_067275423.1, 251 aa), ABE85_RS14630 (WP_067282767.1, 263 aa), ABE85_RS15740 (WP_067276476.1, 253 aa), ABE85_RS17485 (WP_067277396.1, 249 aa), ABE85_RS18845 (WP_067278076.1, 301 aa), ABE85_RS18945 (WP_067278129.1, 241 aa), ABE85_RS19335 (WP_067278346.1, 244 aa), ABE85_RS19900 (WP_067278664.1, 254 aa), ABE85_RS20920 (WP_067279154.1, 248 aa), ABE85_RS22055 (WP_231993157.1, 259 aa), ABE85_RS23515 (WP_067280540.1, 230 aa), ABE85_RS24195 (WP_067280878.1, 260 aa), ABE85_RS24350 (WP_082938915.1, 266 aa), ABE85_RS25035 (WP_067281279.1, 256 aa), ABE85_RS25195 (WP_067281368.1, 241 aa), ABE85_RS28720 (WP_067272174.1, 855 aa)
  a (3R)-hydroxyacyl-[ACP] + NADP(+) = a 3-oxoacyl-[ACP] + NADPH + H(+)
- FabA, 3-hydroxymyristoyl/3-hydroxydecanoyl-[acyl carrier protein] dehydratase (COG0764; EC 4.2.1.59): ABE85_RS13780 (WP_067275486.1, 151 aa), ABE85_RS20975 (WP_067279168.1, 588 aa)
  a (3R)-hydroxyacyl-[ACP] = a (2E)-enoyl-[ACP] + H2O
- FabI, Enoyl-[acyl-carrier-protein] reductase (COG0623; EC 1.3.1.9): ABE85_RS12230 (WP_067274597.1, 260 aa), ABE85_RS22505 (WP_067280041.1, 263 aa)
  a 2,3-saturated acyl-[ACP] + NAD(+) = a (2E)-enoyl-[ACP] + NADH + H(+)
- FabB, 3-oxoacyl-[acyl-carrier-protein] synthase (COG0304; EC 2.3.1.41): ABE85_RS17475 (WP_067277393.1, 415 aa), ABE85_RS18645 (WP_067277985.1, 408 aa), ABE85_RS19080 (WP_067278198.1, 343 aa), ABE85_RS20915 (WP_067279151.1, 409 aa), ABE85_RS20930 (WP_197507389.1, 398 aa)
  a fatty acyl-[ACP] + malonyl-[ACP] + H(+) = a 3-oxoacyl-[ACP] + holo-[ACP] + CO2
- PaaJ, Acetyl-CoA acetyltransferase (COG0183; EC 2.3.1.9): ABE85_RS00175 (WP_067269020.1, 395 aa), ABE85_RS14645 (WP_067275935.1, 391 aa), ABE85_RS16805 (WP_067277066.1, 404 aa), ABE85_RS18480 (WP_067277905.1, 392 aa), ABE85_RS25345 (WP_067281423.1, 399 aa)
  2 acetyl-CoA = acetoacetyl-CoA + CoA
- FadB, 3-hydroxyacyl-CoA dehydrogenase (COG1250; EC 1.1.1.35): ABE85_RS14650 (WP_067275938.1, 698 aa), ABE85_RS16810 (WP_067277068.1, 798 aa), ABE85_RS25335 (WP_067281420.1, 507 aa)
  a (3S)-3-hydroxyacyl-CoA + NAD(+) = a 3-oxoacyl-CoA + NADH + H(+)
- CaiD, Enoyl-CoA hydratase/carnithine racemase (COG1024; EC 4.2.1.17;EC 4.2.1.149): ABE85_RS00765 (WP_067269199.1, 290 aa), ABE85_RS01465 (WP_067269441.1, 266 aa), ABE85_RS02390 (WP_067269743.1, 279 aa), ABE85_RS03165 (WP_157522971.1, 367 aa), ABE85_RS07750 (WP_067272217.1, 277 aa), ABE85_RS14650 (WP_067275938.1, 698 aa), ABE85_RS16795 (WP_067277060.1, 253 aa), ABE85_RS16810 (WP_067277068.1, 798 aa), ABE85_RS17755 (WP_067283012.1, 262 aa), ABE85_RS19250 (WP_067278298.1, 384 aa), ABE85_RS19255 (WP_067278301.1, 267 aa), ABE85_RS25330 (WP_067281418.1, 269 aa)
  (1) a 4-saturated-(3S)-3-hydroxyacyl-CoA = a (3E)-enoyl-CoA + H2O. (2) a (3S)-3-hydroxyacyl-CoA = a (2E)-enoyl-CoA + H2O; (R)-carnitinyl-CoA = crotonobetainyl-CoA + H2O
- CaiA, Acyl-CoA dehydrogenase (COG1960; EC 1.3.99.-): ABE85_RS02395 (WP_067269745.1, 390 aa), ABE85_RS02440 (WP_067269753.1, 397 aa), ABE85_RS03145 (WP_067269971.1, 373 aa), ABE85_RS03150 (WP_067269973.1, 392 aa), ABE85_RS03875 (WP_082938299.1, 430 aa), ABE85_RS09640 (WP_067273212.1, 414 aa), ABE85_RS09845 (WP_067273319.1, 377 aa), ABE85_RS11645 (WP_067274296.1, 768 aa), ABE85_RS14070 (WP_067275612.1, 597 aa), ABE85_RS14380 (WP_231993303.1, 568 aa), ABE85_RS14635 (WP_067275928.1, 610 aa), ABE85_RS16820 (WP_067277070.1, 596 aa), ABE85_RS18465 (WP_067277899.1, 376 aa), ABE85_RS18495 (WP_067277909.1, 392 aa), ABE85_RS19260 (WP_067278305.1, 386 aa), ABE85_RS23280 (WP_067280409.1, 419 aa)
- AcpP, Acyl carrier protein (COG0236): ABE85_RS12330 (WP_067274648.1, 83 aa), ABE85_RS17480 (WP_058936430.1, 79 aa), ABE85_RS18640 (WP_067277982.1, 91 aa), ABE85_RS20985 (WP_067279172.1, 87 aa), ABE85_RS20990 (WP_067279176.1, 88 aa)
Not found in this genome: AccB (COG0511), AccC (COG0439)
